Clusters of the STRING functional association network
Organism: Saccharomyces cerevisiae

Ubiquitin conjugating enzyme activity, and Proteasome regulatory particle binding: UBC4, UBC5, SAN1, UBC1, RAD6, HUL5, UBR1, UFD4, UBA1, UBI4
Ubiquitin conjugating enzyme activity, and Ubiquitin-activating enzyme, SCCH domain: UBC4, UBC5, UBC1, UBA1, UBI4
Heat shock chaperonin-binding, and Transglutaminase-like: RAD23, DDI1, UFO1, DSK2, PNG1
Rescue of stalled ribosome, and Cdc48p-Npl4p-Vms1p AAA ATPase complex: CDC48, VMS1, HEL2, RQC1, CUE3, SLH1, CUE2, RQT4, RKR1, RQC2
Rescue of stalled ribosome, and Smr domain: HEL2, CUE3, SLH1, CUE2, RQT4
RQC complex: CDC48, VMS1, RQC1, RKR1, RQC2
MUB1-RAD6-UBR2 ubiquitin ligase complex, and Aminoacyltransferase activity: RPN4, ATE1, NTA1, UBR2, MUB1
Deubiquitinase activity, and UCH proteinases: UBP13, UBP14, UBP1, RUB1, UBP9, OTU2, UBP7, YUH1, UBP11, RFU1, ECM30, UBP15, DUF1, UBP2, RUP1, MIY2
Deubiquitinase activity, and UCH proteinases: UBP14, UBP1, RUB1, OTU2, YUH1, RFU1, ECM30, UBP15, UBP2, RUP1, MIY2
UCH proteinases, and Ubiquitin carboxyl-terminal hydrolase: UBP1, RUB1, YUH1, UBP2, RUP1
Mixed, incl. AN1-like Zinc finger, and Response to ethanol: YBR062C, ETP1, YKR073C, MAG2, CUZ1, TMC1, ASR1
Endoribonuclease complex, and tRNA splicing, via endonucleolytic cleavage and ligation: POP5, SEN34, POP8, POP7, POP4, SNM1, PSP1, GTA1, YFR035C, VIR1, POP6, NNF2, RPP1, RPR2, TRL1, GMH1, SEN2, RMP1, PSP2, RPM2, SEN15, POP1, POP3, TPT1, SEN54, SYH1
Endoribonuclease complex: POP5, SEN34, POP8, POP7, POP4, SNM1, POP6, RPP1, RPR2, TRL1, SEN2, RMP1, RPM2, SEN15, POP1, POP3, TPT1, SEN54
Nucleolar ribonuclease P complex: POP5, POP8, POP7, POP4, SNM1, POP6, RPP1, RPR2, RMP1, POP1, POP3
Intronic snoRNA processing: POP5, POP8, POP4, RPP1, RPR2, POP3
Ribonuclease MRP complex: POP7, SNM1, POP6, RMP1, POP1
tRNA-intron endonuclease complex, and 2,3-cyclic-nucleotide 3-phosphodiesterase activity: SEN34, TRL1, SEN2, SEN15, TPT1, SEN54
Mixed, incl. PSP1, C-terminal, and Fibronectin type III: PSP1, GTA1, YFR035C, VIR1, NNF2, GMH1, PSP2, SYH1
Cytochrome complex, and Homing endonuclease, LAGLIDADG: COX1, AI1, AI2, AI3, AI4, AI5_ALPHA, AI5_BETA, COB, BI2, BI3, BI4, SCEI, COX2, Q0255, COX3, CYC3, COR1, COX9, COX26, HIM1, QCR7, RIP1, CYC7, FMP52, QCR6, COX4, COX13, MTC3, QCR9, QCR10, COX6, CTM1, COX5B, QCR8, CYC1, CYT2, CCP1, COX12, COX8, RCF1, BUD22, COX7, COX5A, SAL1, RCF2, CYC2, CYT1, QCR2
Mixed, incl. Ribosomal protein L23, and Ribosomal protein L11/L12: RPL4B, RPL12A, RPL25, RPL1A, RPL11A
Cytochrome complex, and Homing endonuclease, LAGLIDADG: COX1, AI1, AI2, AI3, AI4, AI5_ALPHA, AI5_BETA, COB, BI2, BI3, BI4, SCEI, COX2, Q0255, COX3, COR1, COX9, COX26, QCR7, RIP1, QCR6, COX4, COX13, MTC3, QCR9, QCR10, COX6, COX5B, QCR8, COX12, COX8, RCF1, COX7, COX5A, RCF2, CYT1, QCR2
Cytochrome complex: COX1, COB, COX3, COR1, COX9, COX26, QCR7, RIP1, QCR6, COX4, COX13, QCR9, QCR10, COX6, COX5B, QCR8, COX12, COX8, RCF1, COX7, COX5A, RCF2, QCR2
Cytochrome complex: COX1, COB, COX3, COR1, QCR7, RIP1, QCR6, QCR9, QCR10, COX6, QCR8, COX12, COX8, COX7, COX5A, QCR2
Respiratory chain complex III: QCR7, RIP1, QCR10, QCR8, COX12, QCR2
Mitochondrial respiratory chain complex IV: COX1, COX3, COX6, COX8, COX7, COX5A
Homing endonuclease, LAGLIDADG, and Domain X: AI1, AI2, AI3, AI4, AI5_ALPHA, AI5_BETA, BI2, BI3, BI4, COX2, CYT1
Homing endonuclease, LAGLIDADG, and Cytochrome c-like domain: AI4, AI5_ALPHA, BI3, BI4, COX2, CYT1
Intron homing: AI1, AI2, AI3, AI5_BETA, BI2
Pyroptosis, and Cytochrome c/c1 heme lyase: CYC3, CYC7, CTM1, CYC1, CCP1
Respiratory chain complex IV assembly, and Heme a metabolic process: CMC2, SCO2, SCO1, MIX14, PET100, PET117, COX15, SHY1, COX23, PET191, CMC1, COX17, COX19, COA4, MIX17, COA6, COX11, COX10
Mixed, incl. Copper chaperone activity, and Heme a metabolic process: SCO2, SCO1, PET100, PET117, COX15, SHY1, COX17, COA6, COX11, COX10
Copper chaperone activity, and Cytochrome oxidase c subunit VIb: SCO2, SCO1, COX17, COA6, COX11
Mixed, incl. CHCH domain, and Cytochrome c oxidase biogenesis protein Cmc1 like: MIX14, COX23, PET191, CMC1, COX19, MIX17
Mixed, incl. Negative regulation of mitochondrial translation, and Peptidase M48: COA1, COA3, OMA1, MSS51, COX14, COA2
Hydrogen ion transport, and Proton-transporting two-sector ATPase complex assembly: ATP8, ATP6, OLI1, ATP1, IPP1, ATP3, VMA2, VMA9, ATP16, INH1, VMA1, HO, RAV2, ATP5, TIM11, ATP17, VMA3, VMA8, PMA1, VMA7, VMA21, VOA1, VMA16, VMA10, VMA22, FMC1, INA22, ATP12, RAV1, ATP2, ATP7, VMA5, VPH2, YKR070W, ATP14, ATP10, VMA6, ATP18, STV1, ATP25, PPA2, ATP11, ATP23, ATP19, VPH1, VMA4, PMA2, ATP4, INA17, VMA11, ATP15, ATP20, VMA13, YPR170W-B
Hydrogen ion transport, and Proton-transporting V-type ATPase complex assembly: ATP8, ATP6, OLI1, ATP1, IPP1, ATP3, VMA2, VMA9, ATP16, INH1, VMA1, HO, RAV2, ATP5, TIM11, ATP17, VMA3, VMA8, PMA1, VMA7, VMA21, VOA1, VMA16, VMA10, VMA22, RAV1, ATP2, ATP7, VMA5, VPH2, ATP14, VMA6, ATP18, STV1, PPA2, ATP19, VPH1, VMA4, PMA2, ATP4, VMA11, ATP15, ATP20, VMA13, YPR170W-B
Proton-transporting V-type ATPase complex, and Proton-transporting V-type ATPase complex assembly: VMA2, VMA9, VMA1, HO, VMA3, VMA8, VMA7, VMA21, VOA1, VMA16, VMA10, VMA22, VMA5, VPH2, VMA6, STV1, VPH1, VMA4, VMA11, VMA13, YPR170W-B
Proton-transporting V-type ATPase complex: VMA2, VMA1, VMA8, VMA7, VMA16, VMA10, VMA5, VMA6, STV1, VMA4, VMA11, VMA13
Proton-transporting V-type ATPase complex assembly, and Endoribonuclease activity: VMA21, VOA1, VMA22, VPH2, YPR170W-B
Proton-transporting ATP synthase complex: ATP8, ATP6, OLI1, ATP1, ATP3, ATP16, INH1, ATP5, TIM11, ATP17, ATP2, ATP7, ATP14, ATP18, ATP19, ATP4, ATP15, ATP20
